One subsystem of EMBL GEMs Pseudooceanicola batsensis HTCC2597, a genome-scale metabolic model of Pseudooceanicola batsensis HTCC2597: 4 reactions and 6 genes.
The model file names no subsystems; reactions are grouped by the subsystem or pathway that their identifiers have in BiGG, VMH, KEGG or MetaCyc, so a group may be only a fragment of its pathway.

1. Amidase, EC 3.5.1.4
   H2O + Acetamide → Acetate + Ammonium  (cytosol)
   Genes: WP_009804493.1

2. Choline dehydrogenase, EC 1.1.1.1
   Choline + NAD+ → Betaine aldehyde + H+ + NADH  (cytosol)
   Genes: WP_007120592.1 or WP_009806033.1

3. D amino acid oxidase, EC 1.4.3.3
   D-Alanine + H2O + O2 → Hydrogen peroxide + Ammonium + Pyruvate  (cytosol)
   Genes: WP_009806640.1

4. G glutamyltransferase, EC 2.3.2.2
   L-Alanine + Reduced glutathione → Cys-Gly + 5 L Glutamyl L alanine  (cytosol)
   Genes: WP_009806113.1 and WP_009806629.1

Subsystem: Other Amino Acid Metabolism